Glycolate biosynthesis in Duganella aquatilis

Class: Organic acid metabolism. Proteins placed by automatic annotation (unreviewed entries).

Sub-pathway: glycolate from 2-phosphoglycolate
Step 1 of 1: phosphoglycolate phosphatase (EC 3.1.3.18). Genes: GJ698_22800 (A0A844D7I7)
  2-phosphoglycolate + H2O = glycolate + phosphate [RHEA:14369]
